Organism: Amycolatopsis rhizosphaerae. Proteins placed by automatic annotation (unreviewed entries).

Sub-pathway: L-tryptophan from chorismate
Step 1 of 5: anthranilate synthase (EC 4.1.3.27). Genes: trpE (FNH05_16700, A0A558CLN0)
  chorismate + L-glutamine = anthranilate + pyruvate + L-glutamate + H(+) [RHEA:21732]
Step 2 of 5: anthranilate phosphoribosyltransferase (EC 2.4.2.18). Genes: trpD (FNH05_11510, A0A558CY35)
  N-(5-phospho-beta-D-ribosyl)anthranilate + diphosphate = 5-phospho-alpha-D-ribose 1-diphosphate + anthranilate [RHEA:11768]
Step 4 of 5: indole-3-glycerol-phosphate synthase (EC 4.1.1.48). Genes: trpC (FNH05_16690, A0A558CLK7)
  1-(2-carboxyphenylamino)-1-deoxy-D-ribulose 5-phosphate + H(+) = (1S,2R)-1-C-(indol-3-yl)glycerol 3-phosphate + CO2 + H2O [RHEA:23476]
Step 5 of 5: tryptophan synthase (EC 4.2.1.20). Genes: trpB (FNH05_16685, A0A558CLM7), trpA (FNH05_16680, A0A558CLR1), trpA (FNH05_03365, A0A558DJL9), trpB (FNH05_03370, A0A558DJM5)
  (1S,2R)-1-C-(indol-3-yl)glycerol 3-phosphate + L-serine = D-glyceraldehyde 3-phosphate + L-tryptophan + H2O [RHEA:10532]

Pathway: L-tryptophan biosynthesis (amino-acid biosynthesis) in Amycolatopsis rhizosphaerae.
